MapMan bin: Protein biosynthesis > translation initiation > Pre-Initiation Complex (PIC) module > eIF3 mRNA-to-PIC binding complex > component eIF3e
Species: Asparagus officinalis
Database: MapMan bin assignment (PLAZA 5.0)
Identifier: 17.4.1.3.5
Parent bin: Protein biosynthesis > translation initiation > Pre-Initiation Complex (PIC) module > eIF3 mRNA-to-PIC binding complex

Genes assigned to this bin (1):
- evm.TU.AsparagusV1_08.3026.V1.1
